Organism: Thiopseudomonas alkaliphila. Proteins placed by automatic annotation (unreviewed entries).

Sub-pathway: iminoaspartate from L-aspartate (oxidase route)
Step 1 of 1: L-aspartate oxidase (EC 1.4.3.16). Genes: AKN88_00645 (A0A0K1XBB7)
  L-aspartate + O2 = iminosuccinate + H2O2 [RHEA:25876]

Sub-pathway: nicotinate D-ribonucleotide from nicotinate
Step 1 of 1: nicotinate phosphoribosyltransferase (EC 6.3.4.21). Genes: pncB (AKN88_10625, A0A0K1XG09)
  5-phospho-alpha-D-ribose 1-diphosphate + nicotinate + ATP + H2O = nicotinate beta-D-ribonucleotide + ADP + phosphate + diphosphate [RHEA:36163]

Sub-pathway: quinolinate from iminoaspartate
Step 1 of 1: quinolinate synthase (EC 2.5.1.72). Genes: nadA (AKN88_04355, A0A0K1XDC1)
  iminosuccinate + dihydroxyacetone phosphate = quinolinate + phosphate + 2 H2O + H(+) [RHEA:25888]

Sub-pathway: nicotinate D-ribonucleotide from quinolinate
Step 1 of 1: nicotinate-nucleotide diphosphorylase (carboxylating) (EC 2.4.2.19). Genes: AKN88_04130 (A0A0K1XD82)
  nicotinate beta-D-ribonucleotide + CO2 + diphosphate = quinolinate + 5-phospho-alpha-D-ribose 1-diphosphate + 2 H(+) [RHEA:12733]

Sub-pathway: deamido-NAD(+) from nicotinate D-ribonucleotide
Step 1 of 1: nicotinate-nucleotide adenylyltransferase (EC 2.7.7.18). Genes: nadD (AKN88_10680, A0A0K1XGH2)
  nicotinate beta-D-ribonucleotide + ATP + H(+) = deamido-NAD(+) + diphosphate [RHEA:22860]

Sub-pathway: NAD(+) from deamido-NAD(+) (L-Gln route)
Step 1 of 1: NAD(+) synthase (glutamine-hydrolyzing) (EC 6.3.5.1). Genes: nadE (AKN88_04265, A0A0K1XDK2)
  deamido-NAD(+) + L-glutamine + ATP + H2O = L-glutamate + AMP + diphosphate + NAD(+) + H(+) [RHEA:24384]

Pathway: NAD(+) biosynthesis (cofactor biosynthesis) in Thiopseudomonas alkaliphila.
